Molybdopterin biosynthesis in Paenarthrobacter nitroguajacolicus

Class: Cofactor biosynthesis. Proteins placed by automatic annotation (unreviewed entries).

Member: molybdopterin molybdotransferase (EC 2.10.1.1). Genes: FQP90_16710 (A0A558GUB4), FQP90_15075 (A0A558GVH3), FQP90_01855 (A0A558HCR8)
  adenylyl-molybdopterin + molybdate = Mo-molybdopterin + AMP + H(+) [RHEA:35047]
Member: GTP 3',8-cyclase (EC 4.1.99.22). Genes: moaA (FQP90_16730, A0A558GUE0)
  GTP + AH2 + S-adenosyl-L-methionine = (8S)-3',8-cyclo-7,8-dihydroguanosine 5'-triphosphate + 5'-deoxyadenosine + L-methionine + A + H(+) [RHEA:49576]
Member: cyclic pyranopterin monophosphate synthase (EC 4.6.1.17). Genes: moaC (FQP90_16705, A0A558GU70)
  (8S)-3',8-cyclo-7,8-dihydroguanosine 5'-triphosphate = cyclic pyranopterin phosphate + diphosphate [RHEA:49580]
